A KEGG organism pathway
Organism: Aeromicrobium wangtongii (Prokaryotes > Bacteria > Actinomycetota > Aeromicrobium)
The steps and any description are KEGG's general ones. This genome's genes are matched to them by orthology.

Genes:
- NQV15_01965: exodeoxyribonuclease III [K01142; EC 3.1.11.2]
- NQV15_10625: exodeoxyribonuclease III [K01142; EC 3.1.11.2]
- NQV15_14060: DNA-3-methyladenine glycosylase I [K01246; EC 3.2.2.20]
- ligA (NQV15_12105): NAD-dependent DNA ligase LigA [K01972; EC 6.5.1.2]
- polA (NQV15_07245): DNA polymerase I [K02335; EC 2.7.7.7]
- NQV15_16055: A/G-specific adenine glycosylase [K03575; EC 3.2.2.31]
- NQV15_02690: uracil-DNA glycosylase [K03648; EC 3.2.2.27]
- NQV15_03690: mismatch-specific DNA-glycosylase [K03649; EC 3.2.2.28]
- NQV15_16245: mismatch-specific DNA-glycosylase [K03649; EC 3.2.2.28]
- NQV15_09850: DNA-3-methyladenine glycosylase [K03652; EC 3.2.2.21]
- NQV15_04770: Fpg/Nei family DNA glycosylase [K05522; EC 3.2.2.-, 4.2.99.18]
- NQV15_05320: Fpg/Nei family DNA glycosylase [K05522; EC 3.2.2.-, 4.2.99.18]
- NQV15_01675: Fpg/Nei family DNA glycosylase [K10563; EC 3.2.2.23, 4.2.99.18]
- mutM (NQV15_06110): bifunctional DNA-formamidopyrimidine glycosylase/DNA-(apurinic or apyrimidinic site) lyase [K10563; EC 3.2.2.23, 4.2.99.18]
- nth (NQV15_01270): endonuclease III [K10773; EC 3.2.2.-, 4.2.99.18]
- NQV15_05975: DNA-3-methyladenine glycosylase 2 family protein [K13529; EC 3.2.2.21]

Name of this pathway: Base excision repair - Aeromicrobium wangtongii
KEGG pathway awn03410
Class: Genetic Information Processing > Replication and repair

Base excision repair (BER) is the predominant DNA damage repair pathway for the processing of small base lesions, derived from oxidation and alkylation damages. BER is normally defined as DNA repair initiated by lesion-specific DNA glycosylases and completed by either of the two sub-pathways: short-patch BER where only one nucleotide is replaced and long-patch BER where 2-13 nucleotides are replaced. Each sub-pathway of BER relies on the formation of protein complexes that assemble at the site of the DNA lesion and facilitate repair in a coordinated fashion. This process of complex formation appears to provide an increase in specificity and efficiency to the BER pathway, thereby facilitating the maintenance of genome integrity by preventing the accumulation of highly toxic repair intermediates.
